Purine nucleoside salvage in Borborobacter arsenicus

Class: Purine metabolism. Proteins placed by automatic annotation (unreviewed entries).

Other members. Genes: EET67_07645 (A0A432V8L4)
